Organism: Oropetium thomaeum
Source: PlantRegMap
Method: promoter scan with the factor's binding motif, no further support

Genes with the motif in their promoter (1143):
Oropetium_20150105_00123, Oropetium_20150105_00234, Oropetium_20150105_00241, Oropetium_20150105_00259, Oropetium_20150105_00260, Oropetium_20150105_00282, Oropetium_20150105_00320, Oropetium_20150105_00340, Oropetium_20150105_00411, Oropetium_20150105_00458, Oropetium_20150105_00477, Oropetium_20150105_00508, Oropetium_20150105_00534, Oropetium_20150105_00543, Oropetium_20150105_00566, Oropetium_20150105_00575, Oropetium_20150105_00603, Oropetium_20150105_00619, Oropetium_20150105_00634, Oropetium_20150105_00638, Oropetium_20150105_00649, Oropetium_20150105_00683, Oropetium_20150105_00692, Oropetium_20150105_00731, Oropetium_20150105_00736,
Oropetium_20150105_00797, Oropetium_20150105_00818, Oropetium_20150105_00847, Oropetium_20150105_00856, Oropetium_20150105_00862, Oropetium_20150105_00891, Oropetium_20150105_00913, Oropetium_20150105_00967, Oropetium_20150105_00968, Oropetium_20150105_00982, Oropetium_20150105_00988, Oropetium_20150105_01026, Oropetium_20150105_01116, Oropetium_20150105_01120, Oropetium_20150105_01186, Oropetium_20150105_01210, Oropetium_20150105_01262, Oropetium_20150105_01285, Oropetium_20150105_01298, Oropetium_20150105_01303, Oropetium_20150105_01363, Oropetium_20150105_01389, Oropetium_20150105_01495, Oropetium_20150105_01496, Oropetium_20150105_01497,
Oropetium_20150105_01498, Oropetium_20150105_01543, Oropetium_20150105_01571, Oropetium_20150105_01575, Oropetium_20150105_01587, Oropetium_20150105_01648, Oropetium_20150105_01651, Oropetium_20150105_01663, Oropetium_20150105_01714, Oropetium_20150105_01739, Oropetium_20150105_01756, Oropetium_20150105_01759, Oropetium_20150105_01804, Oropetium_20150105_01896, Oropetium_20150105_01950, Oropetium_20150105_01965, Oropetium_20150105_01974, Oropetium_20150105_02007, Oropetium_20150105_02036, Oropetium_20150105_02051, Oropetium_20150105_02071, Oropetium_20150105_02165, Oropetium_20150105_02171, Oropetium_20150105_02239, Oropetium_20150105_02258,
Oropetium_20150105_02290, Oropetium_20150105_02361, Oropetium_20150105_02364, Oropetium_20150105_02430, Oropetium_20150105_02509, Oropetium_20150105_02511, Oropetium_20150105_02525, Oropetium_20150105_02557, Oropetium_20150105_02610, Oropetium_20150105_02621, Oropetium_20150105_02623, Oropetium_20150105_02657, Oropetium_20150105_02658, Oropetium_20150105_02682, Oropetium_20150105_02701, Oropetium_20150105_02702, Oropetium_20150105_02709, Oropetium_20150105_02721, Oropetium_20150105_02750, Oropetium_20150105_02763, Oropetium_20150105_02786, Oropetium_20150105_02806, Oropetium_20150105_02833, Oropetium_20150105_02853, Oropetium_20150105_02894,
Oropetium_20150105_02904, Oropetium_20150105_02907, Oropetium_20150105_02942, Oropetium_20150105_02948, Oropetium_20150105_02949, Oropetium_20150105_02999, Oropetium_20150105_03071, Oropetium_20150105_03087, Oropetium_20150105_03145, Oropetium_20150105_03160, Oropetium_20150105_03192, Oropetium_20150105_03211, Oropetium_20150105_03265, Oropetium_20150105_03277, Oropetium_20150105_03278, Oropetium_20150105_03340, Oropetium_20150105_03351, Oropetium_20150105_03360, Oropetium_20150105_03376, Oropetium_20150105_03401, Oropetium_20150105_03434, Oropetium_20150105_03440, Oropetium_20150105_03472, Oropetium_20150105_03496, Oropetium_20150105_03535,
Oropetium_20150105_03537, Oropetium_20150105_03541, Oropetium_20150105_03563, Oropetium_20150105_03589, Oropetium_20150105_03621, Oropetium_20150105_03636, Oropetium_20150105_03671, Oropetium_20150105_03679, Oropetium_20150105_03719, Oropetium_20150105_03746, Oropetium_20150105_03747, Oropetium_20150105_03783, Oropetium_20150105_03802, Oropetium_20150105_03825, Oropetium_20150105_03876, Oropetium_20150105_03894, Oropetium_20150105_03998, Oropetium_20150105_04048, Oropetium_20150105_04089, Oropetium_20150105_04091, Oropetium_20150105_04169, Oropetium_20150105_04225, Oropetium_20150105_04245, Oropetium_20150105_04252, Oropetium_20150105_04304,
Oropetium_20150105_04329, Oropetium_20150105_04391, Oropetium_20150105_04404, Oropetium_20150105_04473, Oropetium_20150105_04493, Oropetium_20150105_04535, Oropetium_20150105_04589, Oropetium_20150105_04605, Oropetium_20150105_04607, Oropetium_20150105_04646, Oropetium_20150105_04662, Oropetium_20150105_04667, Oropetium_20150105_04668, Oropetium_20150105_04708, Oropetium_20150105_04709, Oropetium_20150105_04731, Oropetium_20150105_04780, Oropetium_20150105_04801, Oropetium_20150105_04822, Oropetium_20150105_04829, Oropetium_20150105_04841, Oropetium_20150105_04919, Oropetium_20150105_04941, Oropetium_20150105_04971, Oropetium_20150105_04976,
Oropetium_20150105_04981, Oropetium_20150105_05003, Oropetium_20150105_05013, Oropetium_20150105_05022, Oropetium_20150105_05035, Oropetium_20150105_05066, Oropetium_20150105_05115, Oropetium_20150105_05133, Oropetium_20150105_05179, Oropetium_20150105_05215, Oropetium_20150105_05216, Oropetium_20150105_05236, Oropetium_20150105_05252, Oropetium_20150105_05264, Oropetium_20150105_05286, Oropetium_20150105_05296, Oropetium_20150105_05304, Oropetium_20150105_05309, Oropetium_20150105_05339, Oropetium_20150105_05347, Oropetium_20150105_05414, Oropetium_20150105_05428, Oropetium_20150105_05439, Oropetium_20150105_05465, Oropetium_20150105_05466,
Oropetium_20150105_05518, Oropetium_20150105_05548, Oropetium_20150105_05642, Oropetium_20150105_05697, Oropetium_20150105_05729, Oropetium_20150105_05746, Oropetium_20150105_05837, Oropetium_20150105_05866, Oropetium_20150105_05872, Oropetium_20150105_05873, Oropetium_20150105_05880, Oropetium_20150105_05885, Oropetium_20150105_05891, Oropetium_20150105_05904, Oropetium_20150105_06022, Oropetium_20150105_06024, Oropetium_20150105_06028, Oropetium_20150105_06034, Oropetium_20150105_06053, Oropetium_20150105_06067, Oropetium_20150105_06115, Oropetium_20150105_06121, Oropetium_20150105_06128, Oropetium_20150105_06163, Oropetium_20150105_06165,
Oropetium_20150105_06193, Oropetium_20150105_06235, Oropetium_20150105_06237, Oropetium_20150105_06240, Oropetium_20150105_06241, Oropetium_20150105_06244, Oropetium_20150105_06245, Oropetium_20150105_06269, Oropetium_20150105_06292, Oropetium_20150105_06356, Oropetium_20150105_06375, Oropetium_20150105_06384, Oropetium_20150105_06476, Oropetium_20150105_06524, Oropetium_20150105_06542, Oropetium_20150105_06550, Oropetium_20150105_06556, Oropetium_20150105_06572, Oropetium_20150105_06615, Oropetium_20150105_06645, Oropetium_20150105_06668, Oropetium_20150105_06691, Oropetium_20150105_06727, Oropetium_20150105_06728, Oropetium_20150105_06740,
Oropetium_20150105_06763, Oropetium_20150105_06780, Oropetium_20150105_06815, Oropetium_20150105_06834, Oropetium_20150105_06869, Oropetium_20150105_06880, Oropetium_20150105_06899, Oropetium_20150105_06942, Oropetium_20150105_06963, Oropetium_20150105_06992, Oropetium_20150105_07053, Oropetium_20150105_07056, Oropetium_20150105_07069, Oropetium_20150105_07103, Oropetium_20150105_07119, Oropetium_20150105_07122, Oropetium_20150105_07128, Oropetium_20150105_07154, Oropetium_20150105_07155, Oropetium_20150105_07171, Oropetium_20150105_07172, Oropetium_20150105_07174, Oropetium_20150105_07302, Oropetium_20150105_07310, Oropetium_20150105_07328,
Oropetium_20150105_07350, Oropetium_20150105_07352, Oropetium_20150105_07405, Oropetium_20150105_07413, Oropetium_20150105_07501, Oropetium_20150105_07522, Oropetium_20150105_07539, Oropetium_20150105_07564, Oropetium_20150105_07652, Oropetium_20150105_07674, Oropetium_20150105_07683, Oropetium_20150105_07686, Oropetium_20150105_07696, Oropetium_20150105_07769, Oropetium_20150105_07774, Oropetium_20150105_07778, Oropetium_20150105_07826, Oropetium_20150105_07829, Oropetium_20150105_07858, Oropetium_20150105_07875, Oropetium_20150105_07933, Oropetium_20150105_08000, Oropetium_20150105_08004, Oropetium_20150105_08080, Oropetium_20150105_08089,
Oropetium_20150105_08107, Oropetium_20150105_08126, Oropetium_20150105_08135, Oropetium_20150105_08142, Oropetium_20150105_08174, Oropetium_20150105_08182, Oropetium_20150105_08223, Oropetium_20150105_08228, Oropetium_20150105_08296, Oropetium_20150105_08307, Oropetium_20150105_08330, Oropetium_20150105_08341, Oropetium_20150105_08347, Oropetium_20150105_08348, Oropetium_20150105_08374, Oropetium_20150105_08388, Oropetium_20150105_08393, Oropetium_20150105_08395, Oropetium_20150105_08402, Oropetium_20150105_08441, Oropetium_20150105_08443, Oropetium_20150105_08464, Oropetium_20150105_08476, Oropetium_20150105_08499, Oropetium_20150105_08519,
Oropetium_20150105_08520, Oropetium_20150105_08530, Oropetium_20150105_08539, Oropetium_20150105_08551, Oropetium_20150105_08553, Oropetium_20150105_08609, Oropetium_20150105_08646, Oropetium_20150105_08671, Oropetium_20150105_08715, Oropetium_20150105_08770, Oropetium_20150105_08834, Oropetium_20150105_08836, Oropetium_20150105_08838, Oropetium_20150105_08888, Oropetium_20150105_08900, Oropetium_20150105_08913, Oropetium_20150105_08916, Oropetium_20150105_08925, Oropetium_20150105_08943, Oropetium_20150105_08956, Oropetium_20150105_08957, Oropetium_20150105_08960, Oropetium_20150105_08976, Oropetium_20150105_09004, Oropetium_20150105_09084,
Oropetium_20150105_09103, Oropetium_20150105_09152, Oropetium_20150105_09155, Oropetium_20150105_09166, Oropetium_20150105_09168, Oropetium_20150105_09170, Oropetium_20150105_09171, Oropetium_20150105_09185, Oropetium_20150105_09212, Oropetium_20150105_09222, Oropetium_20150105_09226, Oropetium_20150105_09262, Oropetium_20150105_09271, Oropetium_20150105_09293, Oropetium_20150105_09402, Oropetium_20150105_09405, Oropetium_20150105_09407, Oropetium_20150105_09430, Oropetium_20150105_09439, Oropetium_20150105_09442, Oropetium_20150105_09457, Oropetium_20150105_09458, Oropetium_20150105_09491, Oropetium_20150105_09516, Oropetium_20150105_09518,
Oropetium_20150105_09520, Oropetium_20150105_09527, Oropetium_20150105_09537, Oropetium_20150105_09544, Oropetium_20150105_09552, Oropetium_20150105_09569, Oropetium_20150105_09594, Oropetium_20150105_09605, Oropetium_20150105_09612, Oropetium_20150105_09682, Oropetium_20150105_09683, Oropetium_20150105_09688, Oropetium_20150105_09698, Oropetium_20150105_09704, Oropetium_20150105_09759, Oropetium_20150105_09857, Oropetium_20150105_09883, Oropetium_20150105_09902, Oropetium_20150105_09972, Oropetium_20150105_10037, Oropetium_20150105_10044, Oropetium_20150105_10123, Oropetium_20150105_10141, Oropetium_20150105_10148, Oropetium_20150105_10165,
Oropetium_20150105_10222, Oropetium_20150105_10277, Oropetium_20150105_10280, Oropetium_20150105_10304, Oropetium_20150105_10329, Oropetium_20150105_10389, Oropetium_20150105_10435, Oropetium_20150105_10445, Oropetium_20150105_10470, Oropetium_20150105_10523, Oropetium_20150105_10587, Oropetium_20150105_10597, Oropetium_20150105_10605, Oropetium_20150105_10609, Oropetium_20150105_10643, Oropetium_20150105_10668, Oropetium_20150105_10700, Oropetium_20150105_10725, Oropetium_20150105_10738, Oropetium_20150105_10755, Oropetium_20150105_10763, Oropetium_20150105_10768, Oropetium_20150105_10795, Oropetium_20150105_10977, Oropetium_20150105_10992,
Oropetium_20150105_10998, Oropetium_20150105_10999, Oropetium_20150105_11028, Oropetium_20150105_11034, Oropetium_20150105_11067, Oropetium_20150105_11077, Oropetium_20150105_11079, Oropetium_20150105_11129, Oropetium_20150105_11131, Oropetium_20150105_11140, Oropetium_20150105_11195, Oropetium_20150105_11199, Oropetium_20150105_11208, Oropetium_20150105_11215, Oropetium_20150105_11237, Oropetium_20150105_11248, Oropetium_20150105_11270, Oropetium_20150105_11276, Oropetium_20150105_11354, Oropetium_20150105_11359, Oropetium_20150105_11361, Oropetium_20150105_11426, Oropetium_20150105_11438, Oropetium_20150105_11443, Oropetium_20150105_11447,
Oropetium_20150105_11481, Oropetium_20150105_11515, Oropetium_20150105_11530, Oropetium_20150105_11548, Oropetium_20150105_11581, Oropetium_20150105_11593, Oropetium_20150105_11613, Oropetium_20150105_11705, Oropetium_20150105_11723, Oropetium_20150105_11724, Oropetium_20150105_11818, Oropetium_20150105_11878, Oropetium_20150105_11915, Oropetium_20150105_11920, Oropetium_20150105_11927, Oropetium_20150105_11936, Oropetium_20150105_11956, Oropetium_20150105_11957, Oropetium_20150105_11965, Oropetium_20150105_11991, Oropetium_20150105_12027, Oropetium_20150105_12066, Oropetium_20150105_12160, Oropetium_20150105_12174, Oropetium_20150105_12200,
Oropetium_20150105_12310, Oropetium_20150105_12340, Oropetium_20150105_12341, Oropetium_20150105_12348, Oropetium_20150105_12424, Oropetium_20150105_12455, Oropetium_20150105_12474, Oropetium_20150105_12484, Oropetium_20150105_12517, Oropetium_20150105_12519, Oropetium_20150105_12520, Oropetium_20150105_12532, Oropetium_20150105_12534, Oropetium_20150105_12643, Oropetium_20150105_12652, Oropetium_20150105_12672, Oropetium_20150105_12690, Oropetium_20150105_12699, Oropetium_20150105_12777, Oropetium_20150105_12792, Oropetium_20150105_12837, Oropetium_20150105_12869, Oropetium_20150105_12870, Oropetium_20150105_12889, Oropetium_20150105_12915,
Oropetium_20150105_12926, Oropetium_20150105_12928, Oropetium_20150105_12935, Oropetium_20150105_12977, Oropetium_20150105_12978, Oropetium_20150105_13001, Oropetium_20150105_13003, Oropetium_20150105_13040, Oropetium_20150105_13101, Oropetium_20150105_13132, Oropetium_20150105_13133, Oropetium_20150105_13194, Oropetium_20150105_13195, Oropetium_20150105_13202, Oropetium_20150105_13223, Oropetium_20150105_13263, Oropetium_20150105_13271, Oropetium_20150105_13274, Oropetium_20150105_13305, Oropetium_20150105_13309, Oropetium_20150105_13330, Oropetium_20150105_13393, Oropetium_20150105_13399, Oropetium_20150105_13411, Oropetium_20150105_13459,
Oropetium_20150105_13462, Oropetium_20150105_13472, Oropetium_20150105_13634, Oropetium_20150105_13640, Oropetium_20150105_13644, Oropetium_20150105_13665, Oropetium_20150105_13691, Oropetium_20150105_13809, Oropetium_20150105_13826, Oropetium_20150105_13850, Oropetium_20150105_13871, Oropetium_20150105_13891, Oropetium_20150105_13949, Oropetium_20150105_13965, Oropetium_20150105_13969, Oropetium_20150105_13980, Oropetium_20150105_13990, Oropetium_20150105_14006, Oropetium_20150105_14022, Oropetium_20150105_14113, Oropetium_20150105_14167, Oropetium_20150105_14177, Oropetium_20150105_14186, Oropetium_20150105_14226, Oropetium_20150105_14246,
Oropetium_20150105_14250, Oropetium_20150105_14310, Oropetium_20150105_14351, Oropetium_20150105_14352, Oropetium_20150105_14388, Oropetium_20150105_14391, Oropetium_20150105_14398, Oropetium_20150105_14399, Oropetium_20150105_14454, Oropetium_20150105_14465, Oropetium_20150105_14496, Oropetium_20150105_14526, Oropetium_20150105_14563, Oropetium_20150105_14589, Oropetium_20150105_14612, Oropetium_20150105_14619, Oropetium_20150105_14634, Oropetium_20150105_14642, Oropetium_20150105_14662, Oropetium_20150105_14669, Oropetium_20150105_14691, Oropetium_20150105_14768, Oropetium_20150105_14769, Oropetium_20150105_14782, Oropetium_20150105_14792,
Oropetium_20150105_14803, Oropetium_20150105_14810, Oropetium_20150105_14834, Oropetium_20150105_14864, Oropetium_20150105_14865, Oropetium_20150105_14867, Oropetium_20150105_14869, Oropetium_20150105_14870, Oropetium_20150105_14875, Oropetium_20150105_14876, Oropetium_20150105_14918, Oropetium_20150105_14923, Oropetium_20150105_14933, Oropetium_20150105_14951, Oropetium_20150105_14959, Oropetium_20150105_14960, Oropetium_20150105_14966, Oropetium_20150105_14970, Oropetium_20150105_15000, Oropetium_20150105_15033, Oropetium_20150105_15159, Oropetium_20150105_15171, Oropetium_20150105_15189, Oropetium_20150105_15233, Oropetium_20150105_15257,
Oropetium_20150105_15286, Oropetium_20150105_15300, Oropetium_20150105_15385, Oropetium_20150105_15440, Oropetium_20150105_15445, Oropetium_20150105_15457, Oropetium_20150105_15469, Oropetium_20150105_15499, Oropetium_20150105_15527, Oropetium_20150105_15549, Oropetium_20150105_15556, Oropetium_20150105_15565, Oropetium_20150105_15571, Oropetium_20150105_15575, Oropetium_20150105_15584, Oropetium_20150105_15589, Oropetium_20150105_15645, Oropetium_20150105_15660, Oropetium_20150105_15668, Oropetium_20150105_15681, Oropetium_20150105_15736, Oropetium_20150105_15782, Oropetium_20150105_15787, Oropetium_20150105_15857, Oropetium_20150105_15879,
Oropetium_20150105_15902, Oropetium_20150105_15953, Oropetium_20150105_15960, Oropetium_20150105_15975, Oropetium_20150105_15997, Oropetium_20150105_16028, Oropetium_20150105_16037, Oropetium_20150105_16047, Oropetium_20150105_16104, Oropetium_20150105_16111, Oropetium_20150105_16169, Oropetium_20150105_16170, Oropetium_20150105_16171, Oropetium_20150105_16232, Oropetium_20150105_16271, Oropetium_20150105_16283, Oropetium_20150105_16298, Oropetium_20150105_16304, Oropetium_20150105_16307, Oropetium_20150105_16326, Oropetium_20150105_16331, Oropetium_20150105_16368, Oropetium_20150105_16376, Oropetium_20150105_16379, Oropetium_20150105_16394,
Oropetium_20150105_16424, Oropetium_20150105_16430, Oropetium_20150105_16432, Oropetium_20150105_16464, Oropetium_20150105_16468, Oropetium_20150105_16492, Oropetium_20150105_16524, Oropetium_20150105_16560, Oropetium_20150105_16673, Oropetium_20150105_16716, Oropetium_20150105_16734, Oropetium_20150105_16748, Oropetium_20150105_16755, Oropetium_20150105_16759, Oropetium_20150105_16762, Oropetium_20150105_16815, Oropetium_20150105_16837, Oropetium_20150105_16896, Oropetium_20150105_16902, Oropetium_20150105_16930, Oropetium_20150105_16946, Oropetium_20150105_16974, Oropetium_20150105_17084, Oropetium_20150105_17086, Oropetium_20150105_17187,
Oropetium_20150105_17197, Oropetium_20150105_17244, Oropetium_20150105_17263, Oropetium_20150105_17269, Oropetium_20150105_17283, Oropetium_20150105_17297, Oropetium_20150105_17319, Oropetium_20150105_17323, Oropetium_20150105_17338, Oropetium_20150105_17362, Oropetium_20150105_17389, Oropetium_20150105_17410, Oropetium_20150105_17457, Oropetium_20150105_17470, Oropetium_20150105_17478, Oropetium_20150105_17483, Oropetium_20150105_17545, Oropetium_20150105_17579, Oropetium_20150105_17595, Oropetium_20150105_17601, Oropetium_20150105_17620, Oropetium_20150105_17650, Oropetium_20150105_17674, Oropetium_20150105_17676, Oropetium_20150105_17698,
Oropetium_20150105_17723, Oropetium_20150105_17731, Oropetium_20150105_17740, Oropetium_20150105_17767, Oropetium_20150105_17822, Oropetium_20150105_17827, Oropetium_20150105_17836, Oropetium_20150105_17837, Oropetium_20150105_17838, Oropetium_20150105_17859, Oropetium_20150105_17860, Oropetium_20150105_17865, Oropetium_20150105_17905, Oropetium_20150105_17937, Oropetium_20150105_18006, Oropetium_20150105_18022, Oropetium_20150105_18028, Oropetium_20150105_18039, Oropetium_20150105_18063, Oropetium_20150105_18082, Oropetium_20150105_18099, Oropetium_20150105_18106, Oropetium_20150105_18125, Oropetium_20150105_18192, Oropetium_20150105_18202,
Oropetium_20150105_18258, Oropetium_20150105_18307, Oropetium_20150105_18315, Oropetium_20150105_18339, Oropetium_20150105_18372, Oropetium_20150105_18387, Oropetium_20150105_18430, Oropetium_20150105_18451, Oropetium_20150105_18461, Oropetium_20150105_18468, Oropetium_20150105_18491, Oropetium_20150105_18508, Oropetium_20150105_18523, Oropetium_20150105_18531, Oropetium_20150105_18589, Oropetium_20150105_18616, Oropetium_20150105_18649, Oropetium_20150105_18654, Oropetium_20150105_18697, Oropetium_20150105_18745, Oropetium_20150105_18804, Oropetium_20150105_18813, Oropetium_20150105_18851, Oropetium_20150105_18880, Oropetium_20150105_18881,
Oropetium_20150105_18902, Oropetium_20150105_18925, Oropetium_20150105_18929, Oropetium_20150105_18934, Oropetium_20150105_18954, Oropetium_20150105_18961, Oropetium_20150105_19007, Oropetium_20150105_19012, Oropetium_20150105_19033, Oropetium_20150105_19073, Oropetium_20150105_19097, Oropetium_20150105_19123, Oropetium_20150105_19132, Oropetium_20150105_19175, Oropetium_20150105_19218, Oropetium_20150105_19219, Oropetium_20150105_19250, Oropetium_20150105_19258, Oropetium_20150105_19289, Oropetium_20150105_19311, Oropetium_20150105_19312, Oropetium_20150105_19388, Oropetium_20150105_19391, Oropetium_20150105_19433, Oropetium_20150105_19467,
Oropetium_20150105_19518, Oropetium_20150105_19534, Oropetium_20150105_19575, Oropetium_20150105_19596, Oropetium_20150105_19597, Oropetium_20150105_19608, Oropetium_20150105_19620, Oropetium_20150105_19628, Oropetium_20150105_19631, Oropetium_20150105_19641, Oropetium_20150105_19658, Oropetium_20150105_19671, Oropetium_20150105_19678, Oropetium_20150105_19684, Oropetium_20150105_19714, Oropetium_20150105_19730, Oropetium_20150105_19789, Oropetium_20150105_19805, Oropetium_20150105_19809, Oropetium_20150105_19902, Oropetium_20150105_19958, Oropetium_20150105_19995, Oropetium_20150105_20041, Oropetium_20150105_20079, Oropetium_20150105_20097,
Oropetium_20150105_20101, Oropetium_20150105_20109, Oropetium_20150105_20140, Oropetium_20150105_20153, Oropetium_20150105_20217, Oropetium_20150105_20222, Oropetium_20150105_20227, Oropetium_20150105_20288, Oropetium_20150105_20386, Oropetium_20150105_20421, Oropetium_20150105_20432, Oropetium_20150105_20443, Oropetium_20150105_20453, Oropetium_20150105_20493, Oropetium_20150105_20494, Oropetium_20150105_20524, Oropetium_20150105_20539, Oropetium_20150105_20559, Oropetium_20150105_20565, Oropetium_20150105_20589, Oropetium_20150105_20632, Oropetium_20150105_20638, Oropetium_20150105_20732, Oropetium_20150105_20740, Oropetium_20150105_20752,
Oropetium_20150105_20779, Oropetium_20150105_20838, Oropetium_20150105_20856, Oropetium_20150105_20861, Oropetium_20150105_20890, Oropetium_20150105_20891, Oropetium_20150105_20892, Oropetium_20150105_20918, Oropetium_20150105_20925, Oropetium_20150105_20933, Oropetium_20150105_20948, Oropetium_20150105_20952, Oropetium_20150105_20962, Oropetium_20150105_20984, Oropetium_20150105_21036, Oropetium_20150105_21038, Oropetium_20150105_21056, Oropetium_20150105_21062, Oropetium_20150105_21073, Oropetium_20150105_21105, Oropetium_20150105_21110, Oropetium_20150105_21138, Oropetium_20150105_21182, Oropetium_20150105_21254, Oropetium_20150105_21262,
Oropetium_20150105_21275, Oropetium_20150105_21276, Oropetium_20150105_21285, Oropetium_20150105_21294, Oropetium_20150105_21364, Oropetium_20150105_21406, Oropetium_20150105_21413, Oropetium_20150105_21415, Oropetium_20150105_21422, Oropetium_20150105_21436, Oropetium_20150105_21438, Oropetium_20150105_21456, Oropetium_20150105_21469, Oropetium_20150105_21531, Oropetium_20150105_21554, Oropetium_20150105_21586, Oropetium_20150105_21613, Oropetium_20150105_21627, Oropetium_20150105_21646, Oropetium_20150105_21647, Oropetium_20150105_21671, Oropetium_20150105_21700, Oropetium_20150105_21730, Oropetium_20150105_21771, Oropetium_20150105_21779,
Oropetium_20150105_21780, Oropetium_20150105_21844, Oropetium_20150105_21861, Oropetium_20150105_21882, Oropetium_20150105_21883, Oropetium_20150105_21918, Oropetium_20150105_21938, Oropetium_20150105_21982, Oropetium_20150105_21997, Oropetium_20150105_22021, Oropetium_20150105_22026, Oropetium_20150105_22038, Oropetium_20150105_22113, Oropetium_20150105_22122, Oropetium_20150105_22134, Oropetium_20150105_22142, Oropetium_20150105_22158, Oropetium_20150105_22165, Oropetium_20150105_22168, Oropetium_20150105_22174, Oropetium_20150105_22182, Oropetium_20150105_22258, Oropetium_20150105_22263, Oropetium_20150105_22272, Oropetium_20150105_22273,
Oropetium_20150105_22293, Oropetium_20150105_22297, Oropetium_20150105_22301, Oropetium_20150105_22338, Oropetium_20150105_22355, Oropetium_20150105_22372, Oropetium_20150105_22394, Oropetium_20150105_22475, Oropetium_20150105_22529, Oropetium_20150105_22530, Oropetium_20150105_22638, Oropetium_20150105_22639, Oropetium_20150105_22640, Oropetium_20150105_22644, Oropetium_20150105_22674, Oropetium_20150105_22690, Oropetium_20150105_22715, Oropetium_20150105_22729, Oropetium_20150105_22730, Oropetium_20150105_22767, Oropetium_20150105_22779, Oropetium_20150105_22816, Oropetium_20150105_22826, Oropetium_20150105_22842, Oropetium_20150105_22869,
Oropetium_20150105_22874, Oropetium_20150105_22917, Oropetium_20150105_22922, Oropetium_20150105_22964, Oropetium_20150105_22974, Oropetium_20150105_23019, Oropetium_20150105_23069, Oropetium_20150105_23087, Oropetium_20150105_23105, Oropetium_20150105_23134, Oropetium_20150105_23148, Oropetium_20150105_23202, Oropetium_20150105_23210, Oropetium_20150105_23266, Oropetium_20150105_23294, Oropetium_20150105_23299, Oropetium_20150105_23321, Oropetium_20150105_23359, Oropetium_20150105_23403, Oropetium_20150105_23415, Oropetium_20150105_23435, Oropetium_20150105_23439, Oropetium_20150105_23443, Oropetium_20150105_23511, Oropetium_20150105_23525,
Oropetium_20150105_23542, Oropetium_20150105_23564, Oropetium_20150105_23601, Oropetium_20150105_23602, Oropetium_20150105_23619, Oropetium_20150105_23620, Oropetium_20150105_23637, Oropetium_20150105_23662, Oropetium_20150105_23666, Oropetium_20150105_23714, Oropetium_20150105_23769, Oropetium_20150105_23780, Oropetium_20150105_23783, Oropetium_20150105_23798, Oropetium_20150105_23868, Oropetium_20150105_23890, Oropetium_20150105_23900, Oropetium_20150105_23973, Oropetium_20150105_24010, Oropetium_20150105_24127, Oropetium_20150105_24148, Oropetium_20150105_24158, Oropetium_20150105_24181, Oropetium_20150105_24228, Oropetium_20150105_24251,
Oropetium_20150105_24319, Oropetium_20150105_24336, Oropetium_20150105_24355, Oropetium_20150105_24393, Oropetium_20150105_24427, Oropetium_20150105_24429, Oropetium_20150105_24439, Oropetium_20150105_24454, Oropetium_20150105_24463, Oropetium_20150105_24510, Oropetium_20150105_24515, Oropetium_20150105_24547, Oropetium_20150105_24600, Oropetium_20150105_24616, Oropetium_20150105_24642, Oropetium_20150105_24643, Oropetium_20150105_24662, Oropetium_20150105_24666, Oropetium_20150105_24712, Oropetium_20150105_24738, Oropetium_20150105_24775, Oropetium_20150105_24824, Oropetium_20150105_24828, Oropetium_20150105_24869, Oropetium_20150105_24892,
Oropetium_20150105_24893, Oropetium_20150105_24928, Oropetium_20150105_24949, Oropetium_20150105_24955, Oropetium_20150105_25003, Oropetium_20150105_25013, Oropetium_20150105_25014, Oropetium_20150105_25122, Oropetium_20150105_25125, Oropetium_20150105_25131, Oropetium_20150105_25152, Oropetium_20150105_25170, Oropetium_20150105_25173, Oropetium_20150105_25174, Oropetium_20150105_25203, Oropetium_20150105_25209, Oropetium_20150105_25224, Oropetium_20150105_25275, Oropetium_20150105_25283, Oropetium_20150105_25286, Oropetium_20150105_25299, Oropetium_20150105_25301, Oropetium_20150105_25304, Oropetium_20150105_25307, Oropetium_20150105_25315,
Oropetium_20150105_25324, Oropetium_20150105_25335, Oropetium_20150105_25352, Oropetium_20150105_25356, Oropetium_20150105_25386, Oropetium_20150105_25412, Oropetium_20150105_25419, Oropetium_20150105_25426, Oropetium_20150105_25479, Oropetium_20150105_25514, Oropetium_20150105_25567, Oropetium_20150105_25593, Oropetium_20150105_25626, Oropetium_20150105_25650, Oropetium_20150105_25655, Oropetium_20150105_25680, Oropetium_20150105_25683, Oropetium_20150105_25739, Oropetium_20150105_25759, Oropetium_20150105_25785, Oropetium_20150105_25819, Oropetium_20150105_25830, Oropetium_20150105_25831, Oropetium_20150105_25836, Oropetium_20150105_25852,
Oropetium_20150105_25933, Oropetium_20150105_25952, Oropetium_20150105_25971, Oropetium_20150105_25998, Oropetium_20150105_26013, Oropetium_20150105_26015, Oropetium_20150105_26017, Oropetium_20150105_26044, Oropetium_20150105_26066, Oropetium_20150105_26073, Oropetium_20150105_26080, Oropetium_20150105_26085, Oropetium_20150105_26111, Oropetium_20150105_26117, Oropetium_20150105_26157, Oropetium_20150105_26171, Oropetium_20150105_26176, Oropetium_20150105_26196, Oropetium_20150105_26203, Oropetium_20150105_26221, Oropetium_20150105_26224, Oropetium_20150105_26245, Oropetium_20150105_26262, Oropetium_20150105_26308, Oropetium_20150105_26341,
Oropetium_20150105_26343, Oropetium_20150105_26352, Oropetium_20150105_26368, Oropetium_20150105_26374, Oropetium_20150105_26395, Oropetium_20150105_26408, Oropetium_20150105_26432, Oropetium_20150105_26444, Oropetium_20150105_26450, Oropetium_20150105_26473, Oropetium_20150105_26514, Oropetium_20150105_26518, Oropetium_20150105_26566, Oropetium_20150105_26582, Oropetium_20150105_26608, Oropetium_20150105_26630, Oropetium_20150105_26632, Oropetium_20150105_26689, Oropetium_20150105_26705, Oropetium_20150105_26732, Oropetium_20150105_26742, Oropetium_20150105_26842, Oropetium_20150105_26915, Oropetium_20150105_26934, Oropetium_20150105_26954,
Oropetium_20150105_26966, Oropetium_20150105_26985, Oropetium_20150105_26989, Oropetium_20150105_27054, Oropetium_20150105_27080, Oropetium_20150105_27095, Oropetium_20150105_27125, Oropetium_20150105_27134, Oropetium_20150105_27139, Oropetium_20150105_27152, Oropetium_20150105_27193, Oropetium_20150105_27225, Oropetium_20150105_27252, Oropetium_20150105_27278, Oropetium_20150105_27281, Oropetium_20150105_27365, Oropetium_20150105_27387, Oropetium_20150105_27389, Oropetium_20150105_27688, Oropetium_20150105_27701, Oropetium_20150105_27720, Oropetium_20150105_27739, Oropetium_20150105_27804, Oropetium_20150105_27839, Oropetium_20150105_27842,
Oropetium_20150105_27885, Oropetium_20150105_27886, Oropetium_20150105_27887, Oropetium_20150105_27926, Oropetium_20150105_27994, Oropetium_20150105_28034, Oropetium_20150105_28037, Oropetium_20150105_28059, Oropetium_20150105_28097, Oropetium_20150105_28117, Oropetium_20150105_28154, Oropetium_20150105_28187, Oropetium_20150105_28198, Oropetium_20150105_28233, Oropetium_20150105_28282, Oropetium_20150105_28309, Oropetium_20150105_28358, Oropetium_20150105_28438

Regulon: Oropetium_20150105_01474 targets
